Organism: Moschus moschiferus. Proteins placed by automatic annotation (unreviewed entries).

Member: tRNA (guanine(46)-N(7))-methyltransferase (EC 2.1.1.33). Genes: METTL1 (A0A8C6E007)
  guanosine(46) in tRNA + S-adenosyl-L-methionine = N(7)-methylguanosine(46) in tRNA + S-adenosyl-L-homocysteine [RHEA:42708]
Other members. Genes: WDR4 (A0A8C6FLF8)

Pathway: N(7)-methylguanine-tRNA biosynthesis (trna modification) in Moschus moschiferus.
